Organism: Listeria welshimeri serovar 6b str. SLCC5334. Proteins placed by automatic annotation (unreviewed entries).

Sub-pathway: L-leucine from 3-methyl-2-oxobutanoate
Step 3 of 4: 3-isopropylmalate dehydrogenase (EC 1.1.1.85). Genes: leuB (lwe2007, A0AK93)
  (2R,3S)-3-isopropylmalate + NAD(+) = 4-methyl-2-oxopentanoate + CO2 + NADH [RHEA:32271]
Step 4 of 4: branched-chain-amino-acid transaminase (EC 2.6.1.42). Genes: ilvE (lwe0961, A0AH97)
  L-isoleucine + 2-oxoglutarate = (S)-3-methyl-2-oxopentanoate + L-glutamate [RHEA:24801]
  L-leucine + 2-oxoglutarate = 4-methyl-2-oxopentanoate + L-glutamate [RHEA:18321]
  L-valine + 2-oxoglutarate = 3-methyl-2-oxobutanoate + L-glutamate [RHEA:24813]

Pathway: L-leucine biosynthesis (amino-acid biosynthesis) in Listeria welshimeri serovar 6b str. SLCC5334.
